Organism: Solanum lycopersicum
Source: MapMan bin assignment (MapMan store resource 539)

Genes assigned to this bin (3):
- LOC101247467 (peptide chain release factor PrfB2, chloroplastic)
- LOC101268238 (peptide chain release factor PrfB3, chloroplastic)
- LOC101257065 (peptide chain release factor PrfB1, chloroplastic)

MapMan bin: Protein biosynthesis > organelle machinery > translation termination > peptide chain release factor (PrfB)
Identifier: 17.6.5.2
Parent bin: Protein biosynthesis > organelle machinery > translation termination
